Pyruvate metabolism in Couchioplanes caeruleus subsp caeruleus DSM 43634
Subsystem of EMBL GEMs Couchioplanes caeruleus subsp caeruleus DSM 43634, a genome-scale metabolic model of Couchioplanes caeruleus subsp caeruleus DSM 43634. It holds 10 reactions and 13 genes.
The model file names no subsystems; reactions are grouped by the subsystem or pathway that their identifiers have in BiGG, VMH, KEGG or MetaCyc, so a group may be only a fragment of its pathway.

1. Acetate kinase (ACKr), EC 2.7.2.15
   Acetate + ATP <-> Acetyl phosphate + ADP  (cytosol)
   Genes: WP_071808694.1

2. Phosphotransacetylase (PTAr), EC 2.3.1.8
   Acetyl-CoA + Phosphate <-> Acetyl phosphate + CoA  (cytosol)
   Genes: WP_071808695.1

3. Acetyl-CoA synthetase (ACS), EC 6.2.1.1
   Acetate + ATP + CoA -> Acetyl-CoA + AMP + Diphosphate  (cytosol)
   Genes: WP_071808838.1 or WP_071809289.1

4. Acetaldehyde dehydrogenase (acetylating) (ACALD), EC 1.2.1.10
   Acetaldehyde + CoA + NAD+ <-> Acetyl-CoA + H+ + NADH  (cytosol)
   Genes: WP_071803945.1 or WP_071804265.1

5. Alcohol dehydrogenase (ethanol) (ALCD2x), EC 1.1.1.71
   Ethanol + NAD+ <-> Acetaldehyde + H+ + NADH  (cytosol)
   Genes: WP_071803687.1 or WP_071806465.1 or WP_084556537.1

6. Aldose reductase (acetol) (ALR3)
   Acetol + H+ + NADPH -> (S)-Propane-1,2-diol + NADP+  (cytosol)

7. D-Lactaldehyde NAD+ oxidoreductase (glutathione-formylating) (LALDO)
   Reduced glutathione + D-Lactaldehyde + NAD+ <-> H+ + (R)-S-Lactoylglutathione + NADH  (cytosol)
   Genes: WP_071803687.1 or WP_071806465.1 or WP_071809880.1

8. L LACD (L_LACD)
   L-Lactate + 2 Ferricytochrome c -> Pyruvate + 2 Ferrocytochrome c C42H53FeN8O6S2  (cytosol)
   Genes: WP_084556161.1

9. Pyruvate flavodoxin oxidoreductase (PFOR), EC 1.2.7.-, 1.2.7.1
   CoA + H+ + Pyruvate + Flavodoxin (oxidized) - obsolete -> Acetyl-CoA + CO2 + Flavodoxin (reduced) - obsolete  (cytosol)
   Genes: WP_071805373.1 and WP_071807540.1

10. Pyruvate decarboxylase (PYRDC), EC 4.1.1.1
   H+ + Pyruvate -> Acetaldehyde + CO2  (cytosol)
   Genes: WP_071803687.1